Tyrosine, Tryptophan, and Phenylalanine Metabolism in Mycobacterium parmense DSM 44553
Subsystem of EMBL GEMs Mycobacterium parmense DSM 44553, a genome-scale metabolic model of Mycobacterium parmense DSM 44553. It holds 20 reactions and 20 genes.
The model file names no subsystems; reactions are grouped by the subsystem or pathway that their identifiers have in BiGG, VMH, KEGG or MetaCyc, so a group may be only a fragment of its pathway.

1. 3-deoxy-D-arabino-heptulosonate 7-phosphate synthetase, EC 2.5.1.54
   D-Erythrose 4-phosphate + H2O + Phosphoenolpyruvate -> 2-Dehydro-3-deoxy-D-arabino-heptonate 7-phosphate + Phosphate  (cytosol)
   Genes: WP_085267192.1

2. 3-dehydroquinate synthase, EC 4.2.3.4
   2-Dehydro-3-deoxy-D-arabino-heptonate 7-phosphate -> 3-Dehydroquinate + Phosphate  (cytosol)
   Genes: WP_085268125.1 or WP_085269706.1

3. 3-dehydroquinate dehydratase, irreversible, EC 4.2.1.10
   3-Dehydroquinate -> 3-Dehydroshikimate + H2O  (cytosol)
   Genes: WP_085269705.1

4. Shikimate dehydrogenase, EC 1.1.1.282
   3-Dehydroshikimate + H+ + Nicotinamide adenine dinucleotide phosphate - reduced <-> Nicotinamide adenine dinucleotide phosphate + Shikimate  (cytosol)
   Genes: WP_085269711.1

5. Shikimate kinase, EC 2.7.1.71
   ATP + Shikimate -> ADP + H+ + Shikimate 5-phosphate  (cytosol)
   Genes: WP_085269707.1

6. 3-phosphoshikimate 1-carboxyvinyltransferase, EC 2.5.1.19
   Phosphoenolpyruvate + Shikimate 5-phosphate <-> 5-O-(1-Carboxyvinyl)-3-phosphoshikimate + Phosphate  (cytosol)
   Genes: WP_085267655.1

7. Chorismate synthase, EC 4.2.3.5
   5-O-(1-Carboxyvinyl)-3-phosphoshikimate -> Chorismate + Phosphate  (cytosol)
   Genes: WP_085269708.1

8. Anthranilate synthase, EC 4.1.3.27
   Chorismate + L-Glutamine -> Anthranilate + L-Glutamate + H+ + Pyruvate  (cytosol)
   Genes: WP_085269212.1 or WP_085270718.1

9. Anthranilate phosphoribosyltransferase, EC 2.4.2.18
   Anthranilate + 5-Phospho-alpha-D-ribose 1-diphosphate -> Diphosphate + N-(5-Phospho-D-ribosyl)anthranilate  (cytosol)
   Genes: WP_085267205.1

10. Phosphoribosylanthranilate isomerase (irreversible), EC 5.3.1.24
   N-(5-Phospho-D-ribosyl)anthranilate -> 1-(2-Carboxyphenylamino)-1-deoxy-D-ribulose 5-phosphate  (cytosol)
   Genes: WP_085270711.1

11. Indole-3-glycerol-phosphate synthase, EC 4.1.1.48
   1-(2-Carboxyphenylamino)-1-deoxy-D-ribulose 5-phosphate + H+ -> C'-(3-Indolyl)-glycerol 3-phosphate + CO2 + H2O  (cytosol)
   Genes: WP_085270720.1

12. Tryptophan synthase (indoleglycerol phosphate), EC 4.2.1.20
   C'-(3-Indolyl)-glycerol 3-phosphate + L-Serine -> Glyceraldehyde 3-phosphate + H2O + L-Tryptophan  (cytosol)
   Genes: WP_085270721.1 and WP_085270722.1

13. Tryptophan synthase (indoleglycerol phosphate), EC 4.2.1.20
   C'-(3-Indolyl)-glycerol 3-phosphate -> Glyceraldehyde 3-phosphate + Indole  (cytosol)
   Genes: WP_085270721.1 and WP_085270722.1

14. Tryptophan synthase (indole), EC 4.2.1.20
   Indole + L-Serine -> H2O + L-Tryptophan  (cytosol)
   Genes: WP_085270721.1 and WP_085270722.1

15. Phenylalanine transaminase, EC 2.6.1.9
   2-Oxoglutarate + L-Phenylalanine <-> L-Glutamate + Phenylpyruvate  (cytosol)
   Genes: WP_085269454.1

16. Tyrosine transaminase, EC 2.6.1.1, 2.6.1.5, 2.6.1.57
   2-Oxoglutarate + L-Tyrosine <-> 3-(4-Hydroxyphenyl)pyruvate + L-Glutamate  (cytosol)
   Genes: WP_085269454.1

17. Chorismate mutase, EC 5.4.99.5
   Chorismate -> Prephenate  (cytosol)
   Genes: WP_085271211.1

18. Prephenate dehydrogenase, EC 1.3.1.12
   Nicotinamide adenine dinucleotide + Prephenate -> 3-(4-Hydroxyphenyl)pyruvate + CO2 + Nicotinamide adenine dinucleotide - reduced  (cytosol)
   Genes: WP_085270894.1

19. Prephenate dehydratase, EC 4.2.1.91
   H+ + Prephenate -> CO2 + H2O + Phenylpyruvate  (cytosol)
   Genes: WP_085270799.1

20. Indole 3 pyruvate decarboxylase, EC 4.1.1.74
   H+ + Indolepyruvate <-> CO2 + Indole 3 acetaldehyde  (cytosol)
   Genes: WP_085270253.1